Starch and sucrose metabolism in Bacteroides uniformis ERR2230159
Subsystem of AGORA2 Bacteroides uniformis ERR2230159, a genome-scale metabolic model of Bacteroides uniformis ERR2230159, version 2.01. It holds 22 reactions and 32 genes.

- glycogen, structure 2 (glycogenin-1,6-{7[1,4-Glc], 4[1,4-Glc]}) + 8 Water -> 8 D-glucose + glycogen, structure 4 (glycogenin-1,6-{2[1,4-Glc], [1,4-Glc]}) in the periplasm. Alpha-Amylase, Extracellular (Glygn2 -> Glygn4), periplasmatic, no gene assigned.
- glycogen, structure 4 (glycogenin-1,6-{2[1,4-Glc], [1,4-Glc]}) + Water -> D-glucose + glycogen, structure 5 (glycogenin-2[1,4-Glc]) in the periplasm. Oligo-1, 6-Glucosidase (Glygn4 -> Glygn5), Extracellular, periplasmatic, no gene assigned.
- glycogen, structure 5 (glycogenin-2[1,4-Glc]) + Water -> Tyr-194 of apo-glycogenin protein (primer for glycogen synthesis) + Maltose in the periplasm. Glucoamylase, Extracellular (Glygn5 -> Malt), periplasmatic, no gene assigned.
- Amylopectin, 900 repeat units + 299 Water -> 300 maltotriose in the periplasm. Amylopectin hydrolysis, periplasmatic, no gene assigned.
- cellobiose + Water -> 2 D-glucose in the cytosol. 1,4-beta-D-Glucan glucohydrolase (EC 3.2.1.21), encoded by ERR2230159.contigs.RAST.CDS.1346 or ERR2230159.contigs.RAST.CDS.1345 or ERR2230159.contigs.RAST.CDS.3662 or ERR2230159.contigs.RAST.CDS.3657 or ERR2230159.contigs.RAST.CDS.3494 or ERR2230159.contigs.RAST.CDS.3968 or ERR2230159.contigs.RAST.CDS.1344 or ERR2230159.contigs.RAST.CDS.3558 or ERR2230159.contigs.RAST.CDS.2069 or ERR2230159.contigs.RAST.CDS.715 or ERR2230159.contigs.RAST.CDS.3697 or ERR2230159.contigs.RAST.CDS.3661 or ERR2230159.contigs.RAST.CDS.3271 or ERR2230159.contigs.RAST.CDS.2070.
- Water + alpha-Methyl-D-glucoside <-> D-glucose + methanol in the cytosol. beta-glucosidase (methyl-alpha-D-glucoside) (EC 3.2.1.21), encoded by ERR2230159.contigs.RAST.CDS.3697 or ERR2230159.contigs.RAST.CDS.3661 or ERR2230159.contigs.RAST.CDS.2070 or ERR2230159.contigs.RAST.CDS.3271 or ERR2230159.contigs.RAST.CDS.1344 or ERR2230159.contigs.RAST.CDS.3558 or ERR2230159.contigs.RAST.CDS.715 or ERR2230159.contigs.RAST.CDS.2069 or ERR2230159.contigs.RAST.CDS.3494 or ERR2230159.contigs.RAST.CDS.3657 or ERR2230159.contigs.RAST.CDS.3968 or ERR2230159.contigs.RAST.CDS.1346 or ERR2230159.contigs.RAST.CDS.3662 or ERR2230159.contigs.RAST.CDS.1345.
- Water + beta-Methylglucoside <-> D-glucose + methanol in the cytosol. beta-glucosidase (EC 3.2.1.21), encoded by ERR2230159.contigs.RAST.CDS.3494 or ERR2230159.contigs.RAST.CDS.3657 or ERR2230159.contigs.RAST.CDS.3968 or ERR2230159.contigs.RAST.CDS.1346 or ERR2230159.contigs.RAST.CDS.3662 or ERR2230159.contigs.RAST.CDS.1345 or ERR2230159.contigs.RAST.CDS.3697 or ERR2230159.contigs.RAST.CDS.3661 or ERR2230159.contigs.RAST.CDS.2070 or ERR2230159.contigs.RAST.CDS.3271 or ERR2230159.contigs.RAST.CDS.1344 or ERR2230159.contigs.RAST.CDS.3558 or ERR2230159.contigs.RAST.CDS.2069 or ERR2230159.contigs.RAST.CDS.715.
- Maltose + hydrogenphosphate <-> beta D-Glucose 1-phosphate + D-glucose in the cytosol. Maltose phosphorylase (EC 2.4.1.8), encoded by ERR2230159.contigs.RAST.CDS.1598 and ERR2230159.contigs.RAST.CDS.1598.
- hydrogenphosphate + Trehalose <-> beta D-Glucose 1-phosphate + D-glucose in the cytosol. alpha,alpha-Trehalose:orthophosphate beta-D-glucosyltransferase (EC 2.4.1.64), encoded by ERR2230159.contigs.RAST.CDS.1598 and ERR2230159.contigs.RAST.CDS.1598.
- Water + Sucrose 6-phosphate -> D-Fructose + D-Glucose 6-phosphate in the cytosol. beta-fructofuranosidase (EC 3.2.1.26), encoded by ERR2230159.contigs.RAST.CDS.1635 or ERR2230159.contigs.RAST.CDS.1637 or ERR2230159.contigs.RAST.CDS.3158 or ERR2230159.contigs.RAST.CDS.1638.
- D-Glucose 6-phosphate + UDPglucose -> proton + alpha,alpha-Trehalose 6-phosphate + UDP in the cytosol. alpha,alpha-trehalose-phosphate synthase (UDP-forming) (EC 2.4.1.15), encoded by ERR2230159.contigs.RAST.CDS.2390.
- Water + alpha,alpha-Trehalose 6-phosphate -> hydrogenphosphate + Trehalose in the cytosol. trehalose-phosphatase (EC 3.1.3.12), encoded by ERR2230159.contigs.RAST.CDS.2390.
- Water + Trehalose -> 2 D-glucose in the cytosol. Alpha, Alpha-Trehalase (EC 3.2.1.28), encoded by (ERR2230159.contigs.RAST.CDS.2038 or ERR2230159.contigs.RAST.CDS.1009) or ERR2230159.contigs.RAST.CDS.2038.
- Glycogen + hydrogenphosphate -> D-Glucose 1-phosphate in the cytosol. glycogen phosphorylase, encoded by ERR2230159.contigs.RAST.CDS.905.
- Water + maltotriose -> D-glucose + Maltose in the cytosol. Maltodextrin Glucosidase (Maltotriose) (EC 3.2.1.20), no gene assigned.
- Maltose + maltotriose -> D-glucose + Maltotetraose in the cytosol. Amylomaltase (maltotriose) (EC 2.4.1.25), encoded by ERR2230159.contigs.RAST.CDS.1074.
- Maltose + Maltotetraose -> D-glucose + maltopentaose in the cytosol. Amylomaltase (maltotetraose) (EC 2.4.1.25), encoded by ERR2230159.contigs.RAST.CDS.1074.
- Maltose + maltopentaose -> D-glucose + Maltohexaose in the cytosol. Amylomaltase (maltopentaose) (EC 2.4.1.25), encoded by ERR2230159.contigs.RAST.CDS.1074.
- Maltose + Maltohexaose -> D-glucose + maltoheptaose in the cytosol. Amylomaltase (maltohexaose) (EC 2.4.1.25), encoded by ERR2230159.contigs.RAST.CDS.1074.
- Water + Maltose -> 2 D-glucose in the cytosol. Alpha-Glucosidase (EC 3.2.1.20), encoded by ERR2230159.contigs.RAST.CDS.3250 or ERR2230159.contigs.RAST.CDS.523 or ERR2230159.contigs.RAST.CDS.4166 or ERR2230159.contigs.RAST.CDS.3396 or ERR2230159.contigs.RAST.CDS.719 or ERR2230159.contigs.RAST.CDS.3483.
- Acetyl-CoA + Maltose <-> Acetyl-maltose + Coenzyme A in the cytosol. maltose O-acetyltransferase (EC 2.3.1.79), encoded by ERR2230159.contigs.RAST.CDS.671 or ERR2230159.contigs.RAST.CDS.2738.
- 399 Water + pullulan (n=1200 repeat units, alpha-1,4 and alph-1,6 bounds) -> 400 maltotriose in the periplasm. pullulane hydrolysis by alpha-1,6 pullulanase and alpha-amylase, periplasmatic, no gene assigned.

Genes: ERR2230159.contigs.RAST.CDS.1074, ERR2230159.contigs.RAST.CDS.1346, ERR2230159.contigs.RAST.CDS.1345, ERR2230159.contigs.RAST.CDS.3662, ERR2230159.contigs.RAST.CDS.3657, ERR2230159.contigs.RAST.CDS.3494, ERR2230159.contigs.RAST.CDS.3968, ERR2230159.contigs.RAST.CDS.1344, ERR2230159.contigs.RAST.CDS.3558, ERR2230159.contigs.RAST.CDS.2069, ERR2230159.contigs.RAST.CDS.715, ERR2230159.contigs.RAST.CDS.3697, ERR2230159.contigs.RAST.CDS.3661, ERR2230159.contigs.RAST.CDS.3271, ERR2230159.contigs.RAST.CDS.2070, ERR2230159.contigs.RAST.CDS.1635, ERR2230159.contigs.RAST.CDS.1637, ERR2230159.contigs.RAST.CDS.3158, ERR2230159.contigs.RAST.CDS.1638, ERR2230159.contigs.RAST.CDS.905, ERR2230159.contigs.RAST.CDS.3250, ERR2230159.contigs.RAST.CDS.523, ERR2230159.contigs.RAST.CDS.4166, ERR2230159.contigs.RAST.CDS.3396, ERR2230159.contigs.RAST.CDS.719, ERR2230159.contigs.RAST.CDS.3483, ERR2230159.contigs.RAST.CDS.671, ERR2230159.contigs.RAST.CDS.2738, ERR2230159.contigs.RAST.CDS.1598, ERR2230159.contigs.RAST.CDS.2390, ERR2230159.contigs.RAST.CDS.2038, ERR2230159.contigs.RAST.CDS.1009